Organism: Barnesiella intestinihominis YIT 11860
Category: Metabolic
Propagated by homology from PW002095

Summary
ADP-L-glycero-β-D-manno-heptose is a precursor for the inner core lipopolysaccharide (LPS), which is the outer membrane of Gram-negative bacteria. LPS is consisted of lipid A, a core oligosaccharide, and an O-specific polysaccharide (O antigen). This biosynthesis pathway starts with catalyzation of D-sedoheptulose 7-phosphate that produced from pentose phosphate pathway to form D-glycero-D-manno-heptose 7-phosphate by lysophospholipid acyltransferase. D-glycero-D-manno-heptose 7-phosphate later undergoes catalyze to form D-glycero-β-D-manno-heptose 1,7-bisphosphate by fused heptose 7-phosphate kinase (also known as heptose 1-phosphate adenyltransferase) that powered by ATP. D-glycero-β-D-manno-heptose 1,7-bisphosphate will go through hydrolysis by D,D-heptose 1,7-bisphosphate phosphatase to form D-glycero-β-D-manno-heptose 1-phosphate and a phosphate. D-glycero-β-D-manno-heptose 1-phosphate will form ADP-D-Glycero-D-manno-heptose and diphosphate, and eventually ADP-D-Glycero-D-manno-heptose will be biotransformed to ADP-L-glycero-β-D-manno-heptose as the end product of this pathway by ADP-L-glycero-D-mannoheptose-6-epimerase.

Genes in the diagram
HMPREF9448_01132, HMPREF9448_00876, hisB, HMPREF9448_02381

Compounds and other labels in the diagram
Adenosine diphosphate; Adenosine triphosphate; ADP-D-Glycero-D-manno-heptose; ADP-L-glycero-β-D-manno-heptose; D-glycero-D-manno-heptose 7-phosphate; D-glycero-β-D-manno-heptose 1,7-bisphosphate; D-glycero-β-D-manno-heptose 1-phosphate; D-Sedoheptulose 7-phosphate; diphosphate; Hydrogen Ion; Lipopolysaccharide; Phosphate; Water

Pathway: ADP-L-glycero-beta-D-manno-heptose Biosynthesis (PW510505)